Carbohydrate-active enzymes of one genome, by CAZy family (locus or protein name [GenBank protein]).
Glycoside Hydrolases (GH) in 29 proteins; GlycosylTransferases (GT) in 43 proteins; Carbohydrate Esterases (CE) in 14 proteins; Carbohydrate-Binding Modules (CBM) in 5 proteins

GH3
  IU23_20700 [AIH97969.1]
  IU23_20965 [AIH98017.1]
GH5
  IU23_02765 [AIH94858.1]
GH6
  IU23_20035 [AIH97851.1]
GH12
  IU23_13660 (fragment) [AIH96764.1]
GH13
  IU23_05545 [AIH95345.1]
  IU23_20380 [AIH97913.1]
  IU23_04235 [AIH95112.1]
  IU23_10430 [AIH96200.1]
GH15
  IU23_10050 [AIH96130.1]
GH16
  IU23_21440 [AIH98087.1]
GH38
  IU23_16155 (fragment) [AIH97188.1]
GH57
  IU23_03120 [AIH94921.1]
GH65
  IU23_07880 [AIH95753.1]
GH76
  IU23_00185 [AIH94391.1]
GH77
  IU23_06650 [AIH95536.1]
GH92
  IU23_01355 [AIH94598.1]
GH183
  IU23_06535 [AIH95517.1]
  IU23_18515 [AIH97580.1]
GHnc
  IU23_10315 [AIH96180.1]
  IU23_03690 [AIH95021.1]
  IU23_07155 [AIH95629.1]
  IU23_09965 [AIH96118.1]
  IU23_14055 [AIH96825.1]
  IU23_19545 [AIH97761.1]
  IU23_10725 [AIH96250.1]
GT1
  IU23_05365 [AIH95311.1]
  IU23_05355 [AIH95310.1]
  IU23_13045 [AIH96656.1]
  IU23_13060 [AIH96659.1]
  IU23_11875 [AIH96449.1]
GT2
  IU23_05325 [AIH95304.1]
  IU23_01820 [AIH94685.1]
  IU23_19070 [AIH97683.1]
  IU23_18935 [AIH97657.1]
  IU23_05305 [AIH95300.1]
  IU23_08150 [AIH98115.1]
  IU23_13035 [AIH96654.1]
  IU23_05230 [AIH95285.1]
  IU23_05335 [AIH95306.1]
  IU23_15890 [AIH97140.1]
  IU23_18960 [AIH97662.1]
  IU23_05315 [AIH95302.1]
  IU23_01105 [AIH94554.1]
  IU23_18095 [AIH97508.1]
GT4
  IU23_03595 [AIH95005.1]
  IU23_08885 [AIH95928.1]
  IU23_11180 [AIH96331.1]
  IU23_00815 [AIH94506.1]
  IU23_01195 [AIH94571.1]
  IU23_03115 [AIH94920.1]
  IU23_20895 [AIH98005.1]
GT20
  IU23_17355 [AIH97379.1]
GT28
  IU23_08715 [AIH95900.1]
GT35
  IU23_04240 [AIH95113.1]
GT39
  IU23_14160 [AIH96843.1]
GT51
  IU23_18375 [AIH97553.1]
  IU23_19980 [AIH97840.1]
GT53
  IU23_19000 [AIH97670.1]
  IU23_18995 [AIH97669.1]
  IU23_19005 [AIH97671.1]
GT81
  IU23_03575 [AIH95001.1]
GT83
  IU23_05855 [AIH95402.1]
GT85
  IU23_18990 [AIH97668.1]
GT87
  IU23_03335 (PimE) [AIH94957.1]
  IU23_08850 [AIH95921.1]
GT119
  IU23_08720 [AIH95901.1]
  IU23_19805 [AIH97807.1]
GTnc
  IU23_11525 [AIH96388.1]
CE1
  IU23_19050 [AIH97680.1]
  IU23_07165 [AIH95631.1]
  IU23_19045 [AIH97679.1]
  IU23_14505 (fragment) [AIH96897.1]
  IU23_20395 [AIH97916.1]
CE4
  IU23_13615 [AIH96759.1]
CE5
  IU23_07755 [AIH95729.1]
  IU23_17165 [AIH97345.1]
  IU23_18605 (fragment) [AIH97596.1]
  IU23_09465 [AIH96033.1]
  IU23_17170 [AIH97346.1]
CE9
  IU23_16425 [AIH97231.1]
CE14
  IU23_03395 [AIH94967.1]
  IU23_13715 [AIH96772.1]
CBM2
  IU23_07775 [AIH95733.1]
CBM13
  IU23_04745 [AIH95203.1]
CBM48+GH13
  IU23_04230 [AIH95111.1]
  IU23_05550 [AIH95346.1]
  IU23_05540 [AIH95344.1]

Name of this entry: Mycobacterium tuberculosis 0A012DS.